EMBL GEMs Paracoccus alkenifer DSM 11593: Purine and Pyrimidine Biosynthesis
Organism: Paracoccus alkenifer DSM 11593
20 reactions and 20 genes.
The model file names no subsystems; reactions are grouped by the subsystem or pathway that their identifiers have in BiGG, VMH, KEGG or MetaCyc, so a group may be only a fragment of its pathway.

reaction | equation | compartment | EC | gene rule | PMID
ADSS: Adenylosuccinate synthase | L-Aspartate + GTP + IMP => N6-(1,2-Dicarboxyethyl)-AMP + GDP + 2 H+ + Phosphate | cytosol | 6.3.4.4 | WP_090846873.1 | -
ADSL1r: Adenylsuccinate lyase | N6-(1,2-Dicarboxyethyl)-AMP <=> AMP + Fumarate | cytosol | 4.3.2.2 | WP_090845621.1 | -
ADSL2r: Adenylosuccinate lyase | (S)-2-[5-Amino-1-(5-phospho-D-ribosyl)imidazole-4-carboxamido]succinate <=> 5-Amino-1-(5-Phospho-D-ribosyl)imidazole-4-carboxamide + Fumarate | cytosol | 4.3.2.2 | WP_090845621.1 | -
AICART: Phosphoribosylaminoimidazolecarboxamide formyltransferase | 10-Formyltetrahydrofolate + 5-Amino-1-(5-Phospho-D-ribosyl)imidazole-4-carboxamide <=> 5-Formamido-1-(5-phospho-D-ribosyl)imidazole-4-carboxamide + 5,6,7,8-Tetrahydrofolate | cytosol | 2.1.2.3 | WP_090848642.1 | -
IMPC: IMP cyclohydrolase | H2O + IMP <=> 5-Formamido-1-(5-phospho-D-ribosyl)imidazole-4-carboxamide | cytosol | 3.5.4.10 | WP_090848642.1 | -
GARFT: Phosphoribosylglycinamide formyltransferase | 10-Formyltetrahydrofolate + N1-(5-Phospho-D-ribosyl)glycinamide <=> N2-Formyl-N1-(5-phospho-D-ribosyl)glycinamide + H+ + 5,6,7,8-Tetrahydrofolate | cytosol | 2.1.2.2 | WP_090848751.1 | -
PRFGS: Phosphoribosylformylglycinamidine synthase | ATP + N2-Formyl-N1-(5-phospho-D-ribosyl)glycinamide + L-Glutamine + H2O => ADP + 2-(Formamido)-N1-(5-phospho-D-ribosyl)acetamidine + L-Glutamate + H+ + Phosphate | cytosol | 6.3.5.3 | WP_090846224.1 | -
PRAIS: Phosphoribosylaminoimidazole synthase | ATP + 2-(Formamido)-N1-(5-phospho-D-ribosyl)acetamidine => ADP + 5-amino-1-(5-phospho-D-ribosyl)imidazole + 2 H+ + Phosphate | cytosol | 6.3.3.1 | WP_090848752.1 | -
ASPCT: Aspartate carbamoyltransferase | L-Aspartate + Carbamoyl phosphate => N-Carbamoyl-L-aspartate + H+ + Phosphate | cytosol | 2.1.3.2 | WP_090848665.1 | -
DHORTS: Dihydroorotase | (S)-Dihydroorotate + H2O <=> N-Carbamoyl-L-aspartate + H+ | cytosol | 3.5.2.3 | WP_090845629.1 or WP_090848666.1 | -
CTPS2: CTP synthase (glutamine) | ATP + L-Glutamine + H2O + UTP => ADP + CTP + L-Glutamate + 2 H+ + Phosphate | cytosol | 6.3.4.2 | WP_090846759.1 | -
DHORD2: Dihydoorotic acid dehydrogenase (quinone8) | (S)-Dihydroorotate + Ubiquinone-8 => Orotate + Ubiquinol-8 | cytosol | - | - | -
ORPT: Orotate phosphoribosyltransferase | Orotidine 5'-phosphate + Diphosphate <=> Orotate + 5-Phospho-alpha-D-ribose 1-diphosphate | cytosol | 2.4.2.10 | WP_090845631.1 | -
GLUPRT: Glutamine phosphoribosyldiphosphate amidotransferase | L-Glutamine + H2O + 5-Phospho-alpha-D-ribose 1-diphosphate => L-Glutamate + Diphosphate + 5-Phospho-beta-D-ribosylamine | cytosol | 2.4.2.14 | WP_090845344.1 | -
PRAGSr: Phosphoribosylglycinamide synthase | ATP + Glycine + 5-Phospho-beta-D-ribosylamine <=> ADP + N1-(5-Phospho-D-ribosyl)glycinamide + H+ + Phosphate | cytosol | 6.3.4.13 | WP_090844338.1 or WP_090848752.1 | -
IMPD: IMP dehydrogenase | H2O + IMP + NAD+ => H+ + NADH + Xanthosine 5'-phosphate | cytosol | 1.1.1.205 | WP_090845644.1 or WP_090846615.1 or WP_090847511.1 | -
GMPS: GMP synthase | ATP + Ammonium + Xanthosine 5'-phosphate => AMP + GMP + 2 H+ + Diphosphate | cytosol | 6.3.5.2 | WP_090846676.1 or WP_090848834.1 | -
GMPS2: GMP synthase | ATP + L-Glutamine + H2O + Xanthosine 5'-phosphate => AMP + L-Glutamate + GMP + 2 H+ + Diphosphate | cytosol | 6.3.5.2 | WP_090846676.1 or WP_090848834.1 | -
OMPDC: Orotidine-5'-phosphate decarboxylase | H+ + Orotidine 5'-phosphate => CO2 + UMP | cytosol | 4.1.1.23 | WP_090848511.1 | -
PRASCSi: Phosphoribosylaminoimidazolesuccinocarboxamide synthase | 5-amino-1-(5-phospho-D-ribosyl)imidazole-4-carboxylate + L-Aspartate + ATP => (S)-2-[5-Amino-1-(5-phospho-D-ribosyl)imidazole-4-carboxamido]succinate + ADP + H+ + Phosphate | cytosol | 6.3.2.6 | WP_090846397.1 | -